DTDP-L-rhamnose biosynthesis in Streptococcus bovimastitidis

Class: Carbohydrate biosynthesis. Proteins placed by automatic annotation (unreviewed entries).

Other members. Genes: A9Q68_03670 (A0A1L8MPI5)
